# RNA processing > pre-mRNA splicing > U2-type-intron-specific major spliceosome > U1 small nuclear ribonucleoprotein particle (snRNP) > protein factor (U1C)

Organism: Anthoceros agrestis
Source: MapMan bin assignment (PLAZA 5.0)

Genes assigned to this bin (1):
- AagrBONN_evm.TU.Sc2ySwM_228.930

Identifier: 16.2.1.1.3
Parent bin: RNA processing > pre-mRNA splicing > U2-type-intron-specific major spliceosome > U1 small nuclear ribonucleoprotein particle (snRNP)
